L-methionine biosynthesis via de novo pathway in Polynucleobacter tropicus

Class: Amino-acid biosynthesis. Proteins placed by automatic annotation (unreviewed entries).

Sub-pathway: L-homoserine from L-aspartate
Step 1 of 3: aspartate kinase (EC 2.7.2.4). Genes: DCO17_05720 (A0A6M9PVM2)
  L-aspartate + ATP = 4-phospho-L-aspartate + ADP [RHEA:23776]
Step 2 of 3: aspartate-semialdehyde dehydrogenase (EC 1.2.1.11). Genes: asd (DCO17_06120, A0A6M9Q391)
  L-aspartate 4-semialdehyde + phosphate + NADP(+) = 4-phospho-L-aspartate + NADPH + H(+) [RHEA:24284]

Sub-pathway: O-succinyl-L-homoserine from L-homoserine
Step 1 of 1: homoserine O-succinyltransferase (EC 2.3.1.46). Genes: metXS (DCO17_10015, A0A6M9PSY5)
  L-homoserine + succinyl-CoA = O-succinyl-L-homoserine + CoA [RHEA:22008]

Sub-pathway: L-homocysteine from O-succinyl-L-homoserine
Step 1 of 1. Genes: metZ (DCO17_06065, A0A6M9PVT1)
  O-succinyl-L-homoserine + hydrogen sulfide = L-homocysteine + succinate [RHEA:27826]

Sub-pathway: L-methionine from L-homocysteine (MetH route)
Step 1 of 1: methionine synthase (EC 2.1.1.13). Genes: DCO17_09855 (A0A6M9Q0X0)
  (6S)-5-methyl-5,6,7,8-tetrahydrofolate + L-homocysteine = (6S)-5,6,7,8-tetrahydrofolate + L-methionine [RHEA:11172]

Not placed at a step:
Other members. Genes: DCO17_02280 (A0A6M9PU29)
